A KEGG organism pathway
Organism: Manis javanica (Malayan pangolin) (Eukaryotes > Animals > Mammals > Pholidota)
The steps and any description are KEGG's general ones. This genome's genes are matched to them by orthology.

## Interactions and regulation (reference wiring, genes placed by orthology)
- Cyanocobalamin/Methylcobalamin/Cobamide coenzyme binds the complex of CBLIF + CUBN.
- CBLIF binds Cyanocobalamin/Methylcobalamin/Cobamide coenzyme.
- CBLIF dissociates from Cyanocobalamin/Methylcobalamin/Cobamide coenzyme.
- Cyanocobalamin/Methylcobalamin/Cobamide coenzyme binds MMACHC.
- TCN2 binds Cyanocobalamin/Methylcobalamin/Cobamide coenzyme.
- Retinol binds RBP2.

## Genes
- LRAT (108408878): lecithin retinol acyltransferase [K00678; EC 2.3.1.135]
- BTD (108403192): biotinidase isoform X1 [K01435; EC 3.5.1.12]
- ABCC1 (108400896): multidrug resistance-associated protein 1 isoform X1 [K05665; EC 7.6.2.3]
- ABCD4 (108394898): lysosomal cobalamin transporter ABCD4 isoform X1 [K05678; EC 7.6.2.8]
- APOA1 (108393363): apolipoprotein A-I [K08757]
- APOA4 (108393362): apolipoprotein A-IV [K08760]
- SCARB1 (108391487): scavenger receptor class B member 1 isoform X1 [K13885]
- PNLIP (108406332): pancreatic triacylglycerol lipase [K14073; EC 3.1.1.3]
- SLC5A6 (108391200): solute carrier family 5 (sodium-dependent multivitamin transporter), member 6 [K14386]
- APOB (108407343): apolipoprotein B-100 [K14462]
- FOLH1 (108390597): glutamate carboxypeptidase 2 [K14592; EC 3.4.17.21]
- SLC19A2 (108402190): solute carrier family 19 (thiamine transporter), member 2/3 [K14610]
- SLC19A3 (108406062): solute carrier family 19 (thiamine transporter), member 2/3 [K14610]
- SLC23A1 (108405112): solute carrier family 23 (nucleobase transporter), member 1 [K14611]
- 108408587: solute carrier family 23 (nucleobase transporter), member 1 [K14611]
- SLC46A1 (108396944): proton-coupled folate transporter isoform X1 [K14613]
- CBLIF (108386210): gastric intrinsic factor [K14615]
- CUBN (108406157): cubilin isoform X1 [K14616]
- LMBRD1 (108396220): lysosomal cobalamin transport escort protein LMBD1 [K14617]
- MMACHC (108385733): cyanocobalamin reductase / alkylcobalamin dealkylase isoform X1 [K14618; EC 1.16.1.6, 2.5.1.151]
- TCN2 (108396875): transcobalamin-2 [K14619]
- SLC52A3 (108401950): riboflavin transporter 2 [K14620]
- PLB1 (108407320): phospholipase B1, membrane-associated [K14621; EC 3.1.1.4, 3.1.1.5]
- RBP2 (108406435): retinol binding protein 2 [K14622]

This pathway is Vitamin digestion and absorption - Manis javanica (Malayan pangolin).
KEGG pathway mjv04977
Class: Organismal Systems > Digestive system
